Multi-process regulation > phosphatidylinositol and inositol phosphate system > biosynthesis > phosphatidylinositol kinase activities
Trochodendron aralioides, MapMan bin assignment (PLAZA 5.0)

Identifier: 27.5.1.4
Parent bin: Multi-process regulation > phosphatidylinositol and inositol phosphate system > biosynthesis
Child terms with annotated genes: Multi-process regulation > phosphatidylinositol and inositol phosphate system > biosynthesis > phosphatidylinositol kinase activities > phosphatidylinositol 3-kinase (VPS34) (3); Multi-process regulation > phosphatidylinositol and inositol phosphate system > biosynthesis > phosphatidylinositol kinase activities > phosphatidylinositol 4-kinase activities (12); Multi-process regulation > phosphatidylinositol and inositol phosphate system > biosynthesis > phosphatidylinositol kinase activities > phosphatidylinositol 4-phosphate 5-kinase (PIP5K) (17); Multi-process regulation > phosphatidylinositol and inositol phosphate system > biosynthesis > phosphatidylinositol kinase activities > phosphatidylinositol 3-phosphate 5-kinase (FAB1) (6); Multi-process regulation > phosphatidylinositol and inositol phosphate system > biosynthesis > phosphatidylinositol kinase activities > phosphatidylinositol 3,5-bisphosphate biosynthesis scaffold protein (VAC14) (3)

Multi-process regulation > phosphatidylinositol and inositol phosphate system > biosynthesis > phosphatidylinositol kinase activities > phosphatidylinositol 3-kinase (VPS34) (3):
- TAR371G0394
- TAR622G0032
- TAR622G0596

Multi-process regulation > phosphatidylinositol and inositol phosphate system > biosynthesis > phosphatidylinositol kinase activities > phosphatidylinositol 4-kinase activities (12):
TAR369G0923, TAR371G0073, TAR374G0971, TAR375G1070, TAR381G0306, TAR622G0009, TAR622G1367, TAR625G0443, TAR629G1506, TAR629G2917, TAR629G3041, TAR633G2786

Multi-process regulation > phosphatidylinositol and inositol phosphate system > biosynthesis > phosphatidylinositol kinase activities > phosphatidylinositol 4-phosphate 5-kinase (PIP5K) (17):
TAR330G0001, TAR362G0091, TAR362G1284, TAR369G0124, TAR369G0411, TAR376G0732, TAR381G0222, TAR381G0506, TAR623G0397, TAR623G0781, TAR624G0181, TAR625G0244, TAR625G1390, TAR628G1610, TAR633G0612, TAR636G0729, TAR727G0001

Multi-process regulation > phosphatidylinositol and inositol phosphate system > biosynthesis > phosphatidylinositol kinase activities > phosphatidylinositol 3-phosphate 5-kinase (FAB1) (6):
- TAR019G0003
- TAR371G0678
- TAR381G0541
- TAR383G0127
- TAR624G1281
- TAR629G1043

Multi-process regulation > phosphatidylinositol and inositol phosphate system > biosynthesis > phosphatidylinositol kinase activities > phosphatidylinositol 3,5-bisphosphate biosynthesis scaffold protein (VAC14) (3):
- TAR371G0986
- TAR622G0124
- TAR629G1492
